Organism: Levilactobacillus acidifarinae DSM 19394 = JCM 15949. Proteins placed by automatic annotation (unreviewed entries).

Member: phosphatidylglycerol--prolipoprotein diacylglyceryl transferase (EC 2.5.1.145). Genes: lgt (FD25_GL001901, A0A0R1LXG0)
  L-cysteinyl-[prolipoprotein] + a 1,2-diacyl-sn-glycero-3-phospho-(1'-sn-glycerol) = an S-1,2-diacyl-sn-glyceryl-L-cysteinyl-[prolipoprotein] + sn-glycerol 1-phosphate + H(+) [RHEA:56712]

Pathway: lipoprotein biosynthesis (diacylglyceryl transfer) (protein modification) in Levilactobacillus acidifarinae DSM 19394 = JCM 15949.
